Coenzyme metabolism > iron-sulfur cluster assembly machinery > mitochondrial ISC system > transfer phase > IscA1-IscA2 scaffold heterodimer
Zea mays, MapMan bin assignment (MapMan store resource 537)

Identifier: 7.11.2.2.1
Parent bin: Coenzyme metabolism > iron-sulfur cluster assembly machinery > mitochondrial ISC system > transfer phase
Child terms with annotated genes: Coenzyme metabolism > iron-sulfur cluster assembly machinery > mitochondrial ISC system > transfer phase > IscA1-IscA2 scaffold heterodimer > component IscA1 (2); Coenzyme metabolism > iron-sulfur cluster assembly machinery > mitochondrial ISC system > transfer phase > IscA1-IscA2 scaffold heterodimer > component IscA2 (1)

Coenzyme metabolism > iron-sulfur cluster assembly machinery > mitochondrial ISC system > transfer phase > IscA1-IscA2 scaffold heterodimer > component IscA1 (2):
LOC100282007, LOC100280739

Coenzyme metabolism > iron-sulfur cluster assembly machinery > mitochondrial ISC system > transfer phase > IscA1-IscA2 scaffold heterodimer > component IscA2 (1):
- LOC100282014 (protein aq_1857)
